Cell wall organisation > cell wall proteins > hydroxyproline-rich glycoprotein activities > arabinogalactan-protein activities
Oryza sativa Kitaake, MapMan bin assignment (PLAZA 5.0)

Identifier: 21.4.1.1
Parent bin: Cell wall organisation > cell wall proteins > hydroxyproline-rich glycoprotein activities
Child terms with annotated genes: Cell wall organisation > cell wall proteins > hydroxyproline-rich glycoprotein activities > arabinogalactan-protein activities > classical arabinogalactan protein (3); Cell wall organisation > cell wall proteins > hydroxyproline-rich glycoprotein activities > arabinogalactan-protein activities > Fasciclin-type arabinogalactan protein (FLA) (27); Cell wall organisation > cell wall proteins > hydroxyproline-rich glycoprotein activities > arabinogalactan-protein activities > Xylogen-type arabinogalactan protein (XYP/XYLP) (14); Cell wall organisation > cell wall proteins > hydroxyproline-rich glycoprotein activities > arabinogalactan-protein activities > arabinogalactan protein glycosylation (10)

Cell wall organisation > cell wall proteins > hydroxyproline-rich glycoprotein activities > arabinogalactan-protein activities > classical arabinogalactan protein (3):
OsKitaake03g068900 OsKitaake03g417800 OsKitaake01g464900

Cell wall organisation > cell wall proteins > hydroxyproline-rich glycoprotein activities > arabinogalactan-protein activities > Fasciclin-type arabinogalactan protein (FLA) (27):
- OsKitaake01g041700
- OsKitaake01g273350
- OsKitaake01g273400
- OsKitaake01g394900
- OsKitaake02g139200
- OsKitaake02g139300
- OsKitaake02g161300
- OsKitaake02g317100
- OsKitaake03g023600
- OsKitaake03g368000
- OsKitaake03g368100
- OsKitaake04g062100
- OsKitaake04g164000
- OsKitaake04g164100
- OsKitaake04g232500
- OsKitaake05g048000
- OsKitaake05g187000
- OsKitaake05g263300
- OsKitaake05g263400
- OsKitaake06g238800
- OsKitaake07g040100
- OsKitaake08g112000
- OsKitaake08g194800
- OsKitaake08g202900
- OsKitaake09g018400
- OsKitaake09g137700
- OsKitaake09g142900

Cell wall organisation > cell wall proteins > hydroxyproline-rich glycoprotein activities > arabinogalactan-protein activities > Xylogen-type arabinogalactan protein (XYP/XYLP) (14):
- OsKitaake01g375100
- OsKitaake03g052500
- OsKitaake03g071300
- OsKitaake03g161800
- OsKitaake03g371900
- OsKitaake03g372100
- OsKitaake03g380400
- OsKitaake05g214700
- OsKitaake07g049300
- OsKitaake07g049500
- OsKitaake07g049600
- OsKitaake07g049900
- OsKitaake07g064300
- OsKitaake07g236100

Cell wall organisation > cell wall proteins > hydroxyproline-rich glycoprotein activities > arabinogalactan-protein activities > arabinogalactan protein glycosylation (10):
- OsKitaake03g380000
- OsKitaake12g210700
- OsKitaake06g054200
- OsKitaake07g062000
- OsKitaake01g153800
- OsKitaake07g061800
- OsKitaake03g298600
- OsKitaake03g380200
- OsKitaake08g226800
- OsKitaake08g139500
